Phytohormone action > abscisic acid > biosynthesis > zeaxanthin epoxidase (ABA1)
Setaria viridis, MapMan bin assignment (PLAZA 5.0)

Identifier: 11.1.1.1
Parent bin: Phytohormone action > abscisic acid > biosynthesis

Genes assigned to this bin (2):
- LOC117863401 (zeaxanthin epoxidase, chloroplastic)
- Sevir.7G124900
